Pathway: Folate transport and metabolism - Pseudomonas versuta
KEGG pathway ppsy04981
Organism: Pseudomonas versuta (Prokaryotes > Bacteria > other Gammaproteobacteria > Pseudomonas)
Derived from the reference map by orthology, which does not show that the pathway is active here.
Class: Organismal Systems > Digestive system

Genes:
AOC04_19420: 5-formyltetrahydrofolate cyclo-ligase [K01934; EC 6.3.3.2]
AOC04_21425: diacylglycerol kinase [K00287; EC 1.5.1.3]
glyA (AOC04_00310): serine hydroxymethyltransferase [K00600; EC 2.1.2.1]
glyA (AOC04_22060): serine hydroxymethyltransferase [K00600; EC 2.1.2.1]
thyA (AOC04_21370): thymidylate synthase [K00560; EC 2.1.1.45]
AOC04_08090: methionine synthase [K00548; EC 2.1.1.13]
